EMBL GEMs Roseicitreum antarcticum CGMCC 1 8894: Polyprenyl Metabolism
Organism: Roseicitreum antarcticum CGMCC 1 8894
3 reactions and 2 genes.
The model file names no subsystems; reactions are grouped by the subsystem or pathway that their identifiers have in BiGG, VMH, KEGG or MetaCyc, so a group may be only a fragment of its pathway.

reaction | equation | compartment | EC | gene rule | PMID
Decaprenyl synthase | Farnesyl diphosphate + 7 Isopentenyl diphosphate -> 7 Diphosphate + All trans Decaprenyl diphosphate | cytosol | 2.5.1.91 | WP_092886613.1 | -
Undecaprenyl-diphosphate synthase | Isopentenyl diphosphate + All trans Decaprenyl diphosphate -> Diphosphate + Undecaprenyl diphosphate | cytosol | - | WP_092886613.1 | -
2C-methyl-D-erythritol 2,4 cyclodiphosphate dehydratase | 2-C-methyl-D-erythritol 2,4-cyclodiphosphate + H+ -> 1-hydroxy-2-methyl-2-(E)-butenyl 4-diphosphate + H2O | cytosol | - | WP_092889799.1 | -